MapMan bin: RNA biosynthesis > RNA polymerase II-dependent transcription > transcription elongation > PAF1C transcription initiation and elongation complex > component VIP6/CTR9
Species: Lupinus albus
Database: MapMan bin assignment (PLAZA 5.0)
Identifier: 15.3.5.1.4
Parent bin: RNA biosynthesis > RNA polymerase II-dependent transcription > transcription elongation > PAF1C transcription initiation and elongation complex

Genes assigned to this bin (1):
- Lalb_Chr11g0074291
